Pathway: Aminoacyl-tRNA biosynthesis - Pandoraea pnomenusa RB38
KEGG pathway ppno00970
Organism: Pandoraea pnomenusa RB38 (Prokaryotes > Bacteria > Betaproteobacteria > Pandoraea)
Projected from a reference pathway through KEGG orthologs, so not all of it need apply to this organism.
Class: Genetic Information Processing > Translation

[Reactions]
L-Tyrosine => L-Tyrosyl-tRNA(Tyr). ATP + L-Tyrosine + tRNA(Tyr) <=> AMP + Diphosphate + L-Tyrosyl-tRNA(Tyr) (R02918, EC 6.1.1.1). Catalysed by tyrosyl-tRNA synthetase: DA70_12235.
L-Alanine => L-Alanyl-tRNA. ATP + L-Alanine + tRNA(Ala) <=> AMP + Diphosphate + L-Alanyl-tRNA (R03038, EC 6.1.1.7). Catalysed by alanyl-tRNA synthetase: DA70_00585.
L-Arginine => L-Arginyl-tRNA(Arg). ATP + L-Arginine + tRNA(Arg) <=> AMP + Diphosphate + L-Arginyl-tRNA(Arg) (R03646, EC 6.1.1.19). Catalysed by arginyl-tRNA synthetase: argS (DA70_14240).
L-Asparaginyl-tRNA(Asn) => L-Aspartyl-tRNA(Asn). L-Asparaginyl-tRNA(Asn) + L-Glutamate + Orthophosphate + ADP <=> L-Aspartyl-tRNA(Asn) + L-Glutamine + ATP + H2O (R04212, EC 6.3.5.6). Catalysed by aspartyl-tRNA(Asn)/glutamyl-tRNA(Gln) amidotransferase subunit A: DA70_04335, DA70_15350, DA70_24180; aspartyl-tRNA(Asn)/glutamyl-tRNA(Gln) amidotransferase subunit B: gatB (DA70_15340); aspartyl-tRNA(Asn)/glutamyl-tRNA(Gln) amidotransferase subunit C: DA70_15355.
L-Cysteine => L-Cysteinyl-tRNA(Cys). ATP + L-Cysteine + tRNA(Cys) <=> AMP + Diphosphate + L-Cysteinyl-tRNA(Cys) (R03650, EC 6.1.1.16). Catalysed by cysteinyl-tRNA synthetase: DA70_06620.
L-Glutamine => Glutaminyl-tRNA. ATP + L-Glutamine + tRNA(Gln) <=> AMP + Diphosphate + Glutaminyl-tRNA (R03652, EC 6.1.1.18). Catalysed by glutaminyl-tRNA synthetase: DA70_07535.
Glutaminyl-tRNA => L-Glutamyl-tRNA(Gln). Glutaminyl-tRNA + L-Glutamate + Orthophosphate + ADP <=> L-Glutamyl-tRNA(Gln) + L-Glutamine + ATP + H2O (R03905, EC 6.3.5.7). Catalysed by aspartyl-tRNA(Asn)/glutamyl-tRNA(Gln) amidotransferase subunit A: DA70_04335, DA70_15350, DA70_24180; aspartyl-tRNA(Asn)/glutamyl-tRNA(Gln) amidotransferase subunit B: gatB; aspartyl-tRNA(Asn)/glutamyl-tRNA(Gln) amidotransferase subunit C: DA70_15355.
Glycine => Glycyl-tRNA(Gly). ATP + Glycine + tRNA(Gly) <=> AMP + Diphosphate + Glycyl-tRNA(Gly) (R03654, EC 6.1.1.14). Catalysed by glycyl-tRNA synthetase alpha chain: DA70_19545; glycyl-tRNA synthetase beta chain: DA70_19540.
L-Histidine => L-Histidyl-tRNA(His). ATP + L-Histidine + tRNA(His) <=> AMP + Diphosphate + L-Histidyl-tRNA(His) (R03655, EC 6.1.1.21). Catalysed by histidyl-tRNA synthetase: DA70_06375.
L-Isoleucine => L-Isoleucyl-tRNA(Ile). ATP + L-Isoleucine + tRNA(Ile) <=> AMP + Diphosphate + L-Isoleucyl-tRNA(Ile) (R03656, EC 6.1.1.5). Catalysed by isoleucyl-tRNA synthetase: DA70_21425.
L-Leucine => L-Leucyl-tRNA. ATP + L-Leucine + tRNA(Leu) <=> AMP + Diphosphate + L-Leucyl-tRNA (R03657, EC 6.1.1.4). Catalysed by leucyl-tRNA synthetase: leuS (DA70_19405).
L-Lysine => L-Lysyl-tRNA. ATP + L-Lysine + tRNA(Lys) <=> AMP + Diphosphate + L-Lysyl-tRNA (R03658, EC 6.1.1.6). Catalysed by lysyl-tRNA synthetase, class II: DA70_07235.
L-Methionine => L-Methionyl-tRNA. ATP + L-Methionine + tRNA(Met) <=> AMP + Diphosphate + L-Methionyl-tRNA (R03659, EC 6.1.1.10). Catalysed by methionyl-tRNA synthetase: DA70_09985.
L-Methionyl-tRNA + 10-Formyltetrahydrofolate <=> Tetrahydrofolate + N-Formylmethionyl-tRNA (R03940, EC 2.1.2.9). Catalysed by methionyl-tRNA formyltransferase: DA70_05550, DA70_15605.
L-Phenylalanine => L-Phenylalanyl-tRNA(Phe). ATP + L-Phenylalanine + tRNA(Phe) <=> AMP + Diphosphate + L-Phenylalanyl-tRNA(Phe) (R03660, EC 6.1.1.20). Catalysed by phenylalanyl-tRNA synthetase alpha chain: DA70_01960; phenylalanyl-tRNA synthetase beta chain: DA70_01965.
L-Proline => L-Prolyl-tRNA(Pro). ATP + L-Proline + tRNA(Pro) <=> AMP + Diphosphate + L-Prolyl-tRNA(Pro) (R03661, EC 6.1.1.15). Catalysed by prolyl-tRNA synthetase: DA70_19160.
L-Serine => L-Seryl-tRNA(Ser). ATP + L-Serine + tRNA(Ser) <=> AMP + Diphosphate + L-Seryl-tRNA(Ser) (R03662, EC 6.1.1.11). Catalysed by seryl-tRNA synthetase: DA70_09815.
L-Threonine => L-Threonyl-tRNA(Thr). ATP + L-Threonine + tRNA(Thr) <=> AMP + Diphosphate + L-Threonyl-tRNA(Thr) (R03663, EC 6.1.1.3). Catalysed by threonyl-tRNA synthetase: DA70_01940.
L-Tryptophan => L-Tryptophanyl-tRNA(Trp). ATP + L-Tryptophan + tRNA(Trp) <=> AMP + Diphosphate + L-Tryptophanyl-tRNA(Trp) (R03664, EC 6.1.1.2). Catalysed by tryptophanyl-tRNA synthetase: DA70_07105, DA70_16460.
L-Valine => L-Valyl-tRNA(Val). ATP + L-Valine + tRNA(Val) <=> AMP + Diphosphate + L-Valyl-tRNA(Val) (R03665, EC 6.1.1.9). Catalysed by valyl-tRNA synthetase: DA70_00630.
L-Aspartate => L-Aspartyl-tRNA(Asp). tRNA(Asp) + L-Aspartate + ATP <=> L-Aspartyl-tRNA(Asp) + Diphosphate + AMP (R05577, EC 6.1.1.12). Catalysed by aspartyl-tRNA synthetase: DA70_12375.
L-Glutamate => L-Glutamyl-tRNA(Glu). tRNA(Glu) + L-Glutamate + ATP <=> L-Glutamyl-tRNA(Glu) + Diphosphate + AMP (R05578, EC 6.1.1.17). Catalysed by glutamyl-tRNA synthetase: DA70_06660.
L-Serine => L-Seryl-tRNA(Sec). ATP + L-Serine + tRNA(Sec) <=> AMP + Diphosphate + L-Seryl-tRNA(Sec) (R08218, EC 6.1.1.11). Catalysed by seryl-tRNA synthetase: DA70_09815.
L-Seryl-tRNA(Sec) => L-Selenocysteinyl-tRNA(Sec). L-Seryl-tRNA(Sec) + Selenophosphoric acid <=> L-Selenocysteinyl-tRNA(Sec) + Orthophosphate (R08219, EC 2.9.1.1). Catalysed by L-seryl-tRNA(Ser) seleniumtransferase: DA70_08290.

[Other genes on the map]
DA70_01775: tRNA-Ala [K14218]
DA70_11305: tRNA-Ala [K14218]
DA70_17225: tRNA-Ala [K14218]
DA70_17645: tRNA-Ala [K14218]
DA70_18485: tRNA-Ala [K14218]
DA70_18890: tRNA-Ala [K14218]
DA70_22720: tRNA-Ala [K14218]
DA70_23575: tRNA-Ala [K14218]
DA70_00505: tRNA-Arg [K14219]
DA70_16980: tRNA-Arg [K14219]
DA70_22020: tRNA-Arg [K14219]
DA70_22440: tRNA-Arg [K14219]
DA70_23380: tRNA-Arg [K14219]
DA70_23385: tRNA-Arg [K14219]
DA70_20385: tRNA-Asn [K14220]
DA70_20390: tRNA-Asn [K14220]
DA70_01785: tRNA-Asp [K14221]
DA70_01790: tRNA-Asp [K14221]
DA70_02855: tRNA-Asp [K14221]
DA70_20630: tRNA-Cys [K14222]
DA70_13640: tRNA-Gln [K14223]
DA70_01780: tRNA-Glu [K14224]
DA70_18490: tRNA-Glu [K14224]
DA70_23580: tRNA-Glu [K14224]
DA70_17680: tRNA-Gly [K14225]
DA70_19990: tRNA-Gly [K14225]
DA70_20620: tRNA-Gly [K14225]
DA70_20625: tRNA-Gly [K14225]
DA70_06170: tRNA-His [K14226]
DA70_11310: tRNA-Ile [K14227]
DA70_17640: tRNA-Ile [K14227]
DA70_18885: tRNA-Ile [K14227]
DA70_22715: tRNA-Ile [K14227]
DA70_02595: tRNA-Leu [K14228]
DA70_05850: tRNA-Leu [K14228]
DA70_05860: tRNA-Leu [K14228]
DA70_07030: tRNA-Leu [K14228]
DA70_10410: tRNA-Leu [K14228]
DA70_10440: tRNA-Leu [K14228]
DA70_16120: tRNA-Leu [K14228]
DA70_20800: tRNA-Leu [K14228]
DA70_06010: tRNA-Lys [K14229]
DA70_06015: tRNA-Lys [K14229]
DA70_06020: tRNA-Lys [K14229]
DA70_07980: tRNA-Lys [K14229]
DA70_00770: tRNA-Met [K14230]
DA70_06195: tRNA-Met [K14230]
DA70_19735: tRNA-Met [K14230]
DA70_22650: tRNA-Met [K14230]
DA70_15575: tRNA-Phe [K14231]
DA70_00210: tRNA-Pro [K14232]
DA70_02190: tRNA-Pro [K14232]
DA70_19120: tRNA-Pro [K14232]
DA70_01480: tRNA-Ser [K14233]
DA70_06595: tRNA-Ser [K14233]
DA70_09810: tRNA-Ser [K14233]
DA70_11840: tRNA-Ser [K14233]
DA70_17685: tRNA-Thr [K14234]
DA70_18355: tRNA-Thr [K14234]
DA70_24070: tRNA-Thr [K14234]
DA70_17695: tRNA-Trp [K14235]
DA70_17675: tRNA-Tyr [K14236]
DA70_01935: tRNA-Val [K14237]
DA70_02850: tRNA-Val [K14237]
DA70_14600: tRNA-Val [K14237]
DA70_24400: tRNA-Val [K14237]
DA70_08280: tRNA-Sec [K14238]
